Glycosylphosphatidylinositol (GPI)-anchor biosynthesis - Crotalus tigris (Tiger rattlesnake)
KEGG pathway ctig00563
Organism: Crotalus tigris (Tiger rattlesnake) (Eukaryotes > Animals > Reptiles > Squamata)
Derived from the reference map by orthology, which does not show that the pathway is active here.
Class: Metabolism > Glycan biosynthesis and metabolism

[GPI-anchor remodeling (module M00983, complete in this genome)]
1. C22970 => C22971. C22970 + H2O <=> C22971 + Hexadecanoic acid (R13398, EC 3.-.-.-). Catalysed by GPI inositol-deacylase: PGAP1 (120310049).
2. C22971 => C22963. C22971 + H2O <=> C22963 + Ethanolamine phosphate (R13399, EC 3.1.-.-). Catalysed by ethanolamine phosphate phosphodiesterase: MPPE1 (120306279).
3. C22963 => C22964. C22963 + H2O <=> C22964 + Unsaturated fatty acid (R13394, EC 3.1.1.-). Catalysed by post-GPI attachment to proteins factor 3: PGAP3 (120315091).
4. C22964 => C22965. C22964 + Stearoyl-CoA <=> C22965 + CoA (R13396, EC 2.3.1.-). Catalysed by post-GPI attachment to proteins factor 2: PGAP2 (120315057).

[GPI-anchor biosynthesis, core oligosaccharide (module M00065, partly present)]
1. 1-Phosphatidyl-D-myo-inositol => (GlcNAc)1 (Ino-P)1. UDP-N-acetyl-D-glucosamine + 1-Phosphatidyl-D-myo-inositol <=> UDP + G00143 (R05916, EC 2.4.1.198). Catalysed by phosphatidylinositol N-acetylglucosaminyltransferase subunit A: PIGA (120320383); phosphatidylinositol N-acetylglucosaminyltransferase subunit H: PIGH (120300630); phosphatidylinositol N-acetylglucosaminyltransferase subunit C: PIGC (120300215); phosphatidylinositol N-acetylglucosaminyltransferase subunit Q: PIGQ (120310936); phosphatidylinositol N-acetylglucosaminyltransferase subunit P: PIGP (120320350); dolichol phosphate-mannose biosynthesis regulatory protein: DPM2 (120298152); phosphatidylinositol N-acetylglucosaminyltransferase subunit Y: PIGY (120312547).
2. (GlcNAc)1 (Ino-P)1 => (GlcN)1 (Ino-P)1. G00143 + H2O <=> G00144 + Acetate (R05917, EC 3.5.1.89). Catalysed by N-acetylglucosaminylphosphatidylinositol deacetylase: PIGL (120298044).
3. (GlcN)1 (Ino-P)1 => (GlcN)1 (Ino(acyl)-P)1. Reaction R05918. No gene is listed for this step.
4. (GlcN)1 (Ino(acyl)-P)1 => (GlcN)1 (Ino(acyl)-P)1 (Man)1. Dolichyl phosphate D-mannose + G00145 <=> Dolichyl phosphate + G00146 (R05919, EC 2.4.1.-). Catalysed by GPI mannosyltransferase 1 subunit M: PIGM (120302174); GPI mannosyltransferase 1 subunit X: PIGX (120315569).
5. (GlcN)1 (Ino(acyl)-P)1 (Man)1 <=> (GlcN)1 (Ino(acyl)-P)1 (Man)2. G00146 + Dolichyl phosphate D-mannose <=> G13128 + Dolichyl phosphate (R12350, EC 2.4.1.-). Catalysed by GPI mannosyltransferase 2: PIGV (120304083).
6. (GlcN)1 (Ino(acyl)-P)1 (Man)2 <=> (GlcN)1 (Ino(acyl)-P)1 (Man)2 (EtN)1 (P)1. G13128 + Phosphatidylethanolamine <=> G00148 + 1,2-Diacyl-sn-glycerol (R12351, EC 2.7.-.-). Catalysed by GPI ethanolamine phosphate transferase 1: PIGN (120313862).
7. (GlcN)1 (Ino(acyl)-P)1 (Man)2 (EtN)1 (P)1 => (GlcN)1 (Ino(acyl)-P)1 (Man)3 (EtN)1 (P)1. Dolichyl phosphate D-mannose + G00148 <=> Dolichyl phosphate + G00149 (R05922, EC 2.4.1.-). Catalysed by GPI mannosyltransferase 3: PIGB (120306539).
8. (GlcN)1 (Ino(acyl)-P)1 (Man)3 (EtN)1 (P)1 => (GlcN)1 (Ino(acyl)-P)1 (Man)3 (EtN)2 (P)2. Phosphatidylethanolamine + G00149 <=> 1,2-Diacyl-sn-glycerol + G13044 (R08107, EC 2.7.-.-). Catalysed by GPI ethanolamine phosphate transferase 2/3 subunit F: PIGF (120309864); GPI ethanolamine phosphate transferase 3 subunit O: PIGO (120319802).
9. (GlcN)1 (Ino(acyl)-P)1 (Man)3 (EtN)2 (P)2 => (GlcN)1 (Ino(acyl)-P)1 (Man)3 (EtN)3 (P)3. Phosphatidylethanolamine + G13044 <=> 1,2-Diacyl-sn-glycerol + G13152 (R12702, EC 2.7.-.-). Catalysed by GPI ethanolamine phosphate transferase 2/3 subunit F: PIGF; ethanolamine phosphate transferase 2 subunit G: PIGG (120315405).

[Further reactions]
  (GlcN)1 (Ino-P)1 => 6-(alpha-D-glucosaminyl)-1D-myo-inositol. G00144 + H2O <=> 6-(alpha-D-glucosaminyl)-1D-myo-inositol + Phosphatidate (R06623, EC 3.1.4.50). Catalysed by glycosylphosphatidylinositol phospholipase D: GPLD1 (120300001).
  (GlcN)1 (Ino(acyl)-P)1 (Man)4 (EtN)1 (P)1 + Phosphatidylethanolamine => (GlcN)1 (Ino(acyl)-P)1 (Man)4 (EtN)2 (P)2. Phosphatidylethanolamine + G00140 <=> 1,2-Diacyl-sn-glycerol + G00141 (R05923, EC 2.7.-.-). Catalysed by GPI ethanolamine phosphate transferase 2/3 subunit F: PIGF; GPI ethanolamine phosphate transferase 3 subunit O: PIGO.
  (GlcN)1 (Ino(acyl)-P)1 (Man)4 (EtN)2 (P)2 + Phosphatidylethanolamine => (GlcN)1 (Ino(acyl)-P)1 (Man)4 (EtN)3 (P)3. Phosphatidylethanolamine + G00141 <=> 1,2-Diacyl-sn-glycerol + G00151 (R05924, EC 2.7.-.-). Catalysed by GPI ethanolamine phosphate transferase 2/3 subunit F: PIGF; ethanolamine phosphate transferase 2 subunit G: PIGG.
  C22972 => Hexadecanoic acid + C22966. C22972 + H2O <=> C22966 + Hexadecanoic acid (R12687, EC 3.-.-.-). Catalysed by GPI inositol-deacylase: PGAP1.
  C22966 => C22967. C22966 + H2O <=> C22967 + Unsaturated fatty acid (R13395, EC 3.1.1.-). Catalysed by post-GPI attachment to proteins factor 3: PGAP3.
  (GlcN)1 (Man)3 (EtN)2 (P)2 (protein)1 (Ino-P)1 => (GalNAc)1 (GlcN)1 (Man)3 (EtN)2 (P)2 (protein)1 (Ino-P)1. UDP-N-acetyl-D-galactosamine + G13046 <=> UDP + G13350 (R13390). Catalysed by post-GPI attachment to proteins factor 4: PGAP4 (120298419).
  (GalNAc)1 (GlcN)1 (Man)3 (EtN)2 (P)2 (protein)1 (Ino-P)1 => (Gal)1 (GalNAc)1 (GlcN)1 (Man)3 (EtN)2 (P)2 (protein)1 (Ino-P)1. UDP-D-galactose + G13350 <=> UDP + G13351 (R13391, EC 2.4.1.62). Catalysed by ganglioside galactosyltransferase: 120318402, 120318403.

[Other genes on the map]
  GPAA1 (120317795): GPI-anchor transamidase subunit GAA1 [K05289]
  PIGK (120314034): GPI-anchor transamidase subunit K [K05290]
  PIGS (120318181): GPI-anchor transamidase subunit S [K05291]
  PIGT (120311630): GPI-anchor transamidase subunit T [K05292]
  PIGU (120299190): GPI-anchor transamidase subunit U [K05293]

[Modules complete in this genome]
  GPI-anchor remodeling (M00983)
